Pyridoxine 5'-phosphate biosynthesis in Phytopseudomonas straminea

Class: Cofactor biosynthesis. Proteins placed by automatic annotation (unreviewed entries).

Sub-pathway: pyridoxine 5'-phosphate from D-erythrose 4-phosphate
Step 2 of 5: 4-phosphoerythronate dehydrogenase (EC 1.1.1.290). Genes: pdxB (SAMN05216372_102239, A0A1I1T1J3)
  4-phospho-D-erythronate + NAD(+) = (R)-3-hydroxy-2-oxo-4-phosphooxybutanoate + NADH + H(+) [RHEA:18829]
Step 3 of 5: phosphoserine transaminase (EC 2.6.1.52). Genes: serC (SAMN05216372_11153, A0A1I1YQ97)
  4-(phosphooxy)-L-threonine + 2-oxoglutarate = (R)-3-hydroxy-2-oxo-4-phosphooxybutanoate + L-glutamate [RHEA:16573]
  O-phospho-L-serine + 2-oxoglutarate = 3-phosphooxypyruvate + L-glutamate [RHEA:14329]
Step 4 of 5: 4-hydroxythreonine-4-phosphate dehydrogenase (EC 1.1.1.262). Genes: pdxA (SAMN05216372_11333, A0A1I1Z1L4)
  4-(phosphooxy)-L-threonine + NAD(+) = 3-amino-2-oxopropyl phosphate + CO2 + NADH [RHEA:32275]
Step 5 of 5: pyridoxine 5'-phosphate synthase (EC 2.6.99.2). Genes: pdxJ (SAMN05216372_102707, A0A1I1TQC0)
  3-amino-2-oxopropyl phosphate + 1-deoxy-D-xylulose 5-phosphate = pyridoxine 5'-phosphate + phosphate + 2 H2O + H(+) [RHEA:15265]
